Organism: Methanosarcina lacustris Z-7289. Proteins placed by automatic annotation (unreviewed entries).

Sub-pathway: L-seryl-tRNA(Sec) from L-serine and tRNA(Sec)
Step 1 of 1: serine--tRNA ligase (EC 6.1.1.11). Genes: serS (MSLAZ_0514, A0A0E3WSX4)
  tRNA(Ser) + L-serine + ATP = L-seryl-tRNA(Ser) + AMP + diphosphate + H(+) [RHEA:12292]
  tRNA(Sec) + L-serine + ATP = L-seryl-tRNA(Sec) + AMP + diphosphate + H(+) [RHEA:42580]

Pathway: selenocysteinyl-tRNA(Sec) biosynthesis (aminoacyl-trna biosynthesis) in Methanosarcina lacustris Z-7289.
